Glutathione metabolism - Natronoglycomyces albus
KEGG pathway nav00480
Organism: Natronoglycomyces albus (Prokaryotes > Bacteria > Actinomycetota > Natronoglycomyces)
Derived from the reference map by orthology, which does not show that the pathway is active here.
Class: Metabolism > Metabolism of other amino acids

## Reactions
- 5-Oxoproline => L-Glutamate. ATP + 5-Oxoproline + 2 H2O <=> ADP + Orthophosphate + L-Glutamate (R00251, EC 3.5.2.9). Catalysed by 5-oxoprolinase (ATP-hydrolysing) subunit A: JQS30_00960.
- Glutathione => Cys-Gly + L-Glutamate. Glutathione + H2O <=> Cys-Gly + L-Glutamate (R00494, EC 3.4.19.13). Catalysed by gamma-glutamyltranspeptidase / glutathione hydrolase: JQS30_11025.
- Cys-Gly => Glycine + L-Cysteine. Cys-Gly + H2O <=> L-Cysteine + Glycine (R00899, EC 3.4.11.1, 3.4.11.2). Catalysed by leucyl aminopeptidase: JQS30_05445; aminopeptidase N: pepN (JQS30_05040).
- Glutathione + L-Amino acid => (5-L-Glutamyl)-L-amino acid + Cys-Gly. Glutathione + L-Amino acid <=> Cys-Gly + (5-L-Glutamyl)-L-amino acid (R01262, EC 2.3.2.2). Catalysed by gamma-glutamyltranspeptidase / glutathione hydrolase: JQS30_11025.
- RX + Glutathione => R-S-Glutathione. RX + Glutathione <=> Halide + R-S-Glutathione (R03522, EC 2.5.1.18). Catalysed by glutathione S-transferase: JQS30_07045.
- R-S-Glutathione => R-S-Cysteinylglycine + L-Glutamate. R-S-Glutathione + H2O <=> R-S-Cysteinylglycine + L-Glutamate (R03916, EC 2.3.2.2). Catalysed by gamma-glutamyltranspeptidase / glutathione hydrolase: JQS30_11025.
- R-S-Cysteinylglycine => S-Substituted L-cysteine + Glycine. R-S-Cysteinylglycine + H2O <=> S-Substituted L-cysteine + Glycine (R04951, EC 3.4.11.1, 3.4.11.2). Catalysed by leucyl aminopeptidase: JQS30_05445; aminopeptidase N: pepN.
- NADP+ => NADPH. Isocitrate + NADP+ <=> 2-Oxoglutarate + CO2 + NADPH + H+ (R00267, EC 1.1.1.42). Catalysed by isocitrate dehydrogenase: JQS30_15205.
- NADP+ => NADPH. 6-Phospho-D-gluconate + NADP+ <=> D-Ribulose 5-phosphate + CO2 + NADPH + H+ (R01528, EC 1.1.1.44). Catalysed by 6-phosphogluconate dehydrogenase: gnd (JQS30_00015), gndA (JQS30_04695).
- NADP+ => NADPH. beta-D-Glucose 6-phosphate + NADP+ <=> D-Glucono-1,5-lactone 6-phosphate + NADPH + H+ (R02736, EC 1.1.1.363, 1.1.1.49). Catalysed by glucose-6-phosphate 1-dehydrogenase: JQS30_08495.
- Putrescine => Spermidine. S-Adenosylmethioninamine + Putrescine <=> 5'-Methylthioadenosine + Spermidine (R01920, EC 2.5.1.16). Catalysed by spermidine synthase: JQS30_06155.
- Cadaverine => Aminopropylcadaverine. S-Adenosylmethioninamine + Cadaverine <=> 5'-Methylthioadenosine + Aminopropylcadaverine (R08359, EC 2.5.1.16). Catalysed by spermidine synthase: JQS30_06155.
